L-valine biosynthesis in Halalkalibacter wakoensis JCM 9140

Class: Amino-acid biosynthesis. Proteins placed by automatic annotation (unreviewed entries).

Sub-pathway: L-valine from pyruvate
Step 1 of 4: acetolactate synthase (EC 2.2.1.6). Genes: JCM9140_2215 (W4Q2K9), JCM9140_2214 (W4Q485)
  2 pyruvate + H(+) = (2S)-2-acetolactate + CO2 [RHEA:25249]
Step 2 of 4: ketol-acid reductoisomerase (NADP(+)) (EC 1.1.1.86); ketol-acid reductoisomerase [NAD(P)(+)] (EC 1.1.1.383). Genes: ilvC (JCM9140_2216, W4Q282)
  (2R)-2,3-dihydroxy-3-methylbutanoate + NADP(+) = (2S)-2-acetolactate + NADPH + H(+) [RHEA:22068]
  (2R,3R)-2,3-dihydroxy-3-methylpentanoate + NADP(+) = (S)-2-ethyl-2-hydroxy-3-oxobutanoate + NADPH + H(+) [RHEA:13493]
Step 3 of 4: dihydroxy-acid dehydratase (EC 4.2.1.9). Genes: ilvD (JCM9140_4245, W4Q7K2)
  (2R)-2,3-dihydroxy-3-methylbutanoate = 3-methyl-2-oxobutanoate + H2O [RHEA:24809]
  (2R,3R)-2,3-dihydroxy-3-methylpentanoate = (S)-3-methyl-2-oxopentanoate + H2O [RHEA:27694]
Step 3 of 4: dihydroxy-acid dehydratase (EC 4.2.1.9). Genes: ilvD (JCM9140_2212, W4Q379)
  (2R,3R)-2,3-dihydroxy-3-methylpentanoate = (S)-3-methyl-2-oxopentanoate + H2O [RHEA:27694]
  (2R)-2,3-dihydroxy-3-methylbutanoate = 3-methyl-2-oxobutanoate + H2O [RHEA:24809]
Step 4 of 4: branched-chain-amino-acid transaminase (EC 2.6.1.42). Genes: JCM9140_446 (W4PXQ5)
  L-leucine + 2-oxoglutarate = 4-methyl-2-oxopentanoate + L-glutamate [RHEA:18321]
  L-valine + 2-oxoglutarate = 3-methyl-2-oxobutanoate + L-glutamate [RHEA:24813]
  L-isoleucine + 2-oxoglutarate = (S)-3-methyl-2-oxopentanoate + L-glutamate [RHEA:24801]
Step 4 of 4: branched-chain-amino-acid transaminase (EC 2.6.1.42). Genes: ilvE (JCM9140_2211, W4Q2F9)
  L-isoleucine + 2-oxoglutarate = (S)-3-methyl-2-oxopentanoate + L-glutamate [RHEA:24801]
  L-leucine + 2-oxoglutarate = 4-methyl-2-oxopentanoate + L-glutamate [RHEA:18321]
  L-valine + 2-oxoglutarate = 3-methyl-2-oxobutanoate + L-glutamate [RHEA:24813]
